Organism: Drosophila melanogaster

Inferred computationally, by protein orthology, from the curated human pathway; names of forms and residue numbers follow that pathway's proteins.

Steps, following the curated links (steps without a link are placed after those that make their inputs):

Reaction 1: ASPG hydrolyses L-Asn to L-Asp
L-Asn + H2O -> L-Asp + NH4+
Compartment: cytosol
Catalyst: ASPG (CG6428), asparaginase activity (EC 3.5.1.1)
Where:
  L-Asn = L-asparagine zwitterion
  L-Asp = L-aspartate(1-)
Evidence (PubMed): 24657844
Followed by: step 6, step 2

Reaction 2: PXLP-K259-GOT1 transaminates 2-OG and L-Asp
L-Asp + 2OG -> OA + L-Glu
Compartment: cytosol
Catalyst: PXLP-K259-GOT1 dimer, L-aspartate:2-oxoglutarate transaminase activity (EC 2.6.1.1)
Where:
  2OG = 2-oxoglutarate(2-)
  OA = oxaloacetate(2-)
  L-Glu = L-glutamate(1-)
  PXLP-K259-GOT1 dimer = complex of 2 PXLP-K259-GOT1
  PXLP-K259-GOT1: with N6-pyridoxal phosphate-L-lysine at 259
Evidence (PubMed): 30365304, 2241899
Follows, from another pathway: SLC25A11 exchanges 2-OG and MAL; Exchange of cytosolic 2-oxoadipate for mitochondrial 2-oxoglutarate
Followed by: step 3
Leads on, in another pathway, to: ME1 tetramer decarboxylates OA to PYR; MDH1 reduces OA; SLC25A18,22 import L-Glu, H+; PCK1 phosphorylates OA to yield PEP

Reaction 3: SLC25A12,13 exchange L-Glu and L-Asp
L-Glu [cytosol] + H+ [cytosol] + L-Asp [mitochondrial matrix] -> L-Glu [mitochondrial matrix] + L-Asp [cytosol] + H+ [mitochondrial matrix]
Catalyst: SLC25A12,13 [mitochondrial inner membrane], acidic amino acid transmembrane transporter activity
Where:
  SLC25A12,13 = any of SLC25A12:Ca2+, SLC25A13:Ca2+
  SLC25A12:Ca2+ = complex of SLC25A12 (aralar1), Ca2+
  SLC25A13:Ca2+ = complex of SLC25A13 (aralar1), Ca2+
Evidence (PubMed): 12602510, 10369257, 11566871, 19641205, 10642534, 32740958, 36967723, 35008954
Follows, from another pathway: GOT2 transaminates OA and L-Glu
Followed by: step 6, step 2
Leads on, in another pathway, to: GOT2 transaminates OA and L-Glu

Reaction 4: L-glutamate + oxaloacetate => 2-oxoglutarate + L-aspartate
OA + L-Glu -> L-Asp + 2OG
Compartment: cytosol
Catalyst: PXLP-K259-GOT1 dimer, L-aspartate:2-oxoglutarate transaminase activity (EC 2.6.1.1)
Evidence (PubMed): 2241899
Followed by: step 6

Reaction 5: GOT2 dimer transaminates L-Asp
2OG + L-Asp -> L-Glu + OA
Compartment: mitochondrial matrix
Catalyst: GOT2 dimer, L-aspartate:2-oxoglutarate transaminase activity (EC 2.6.1.1)
Where:
  GOT2 dimer = complex of 2 PXLP-K279-GOT2
  PXLP-K279-GOT2: with N6-pyridoxal phosphate-L-lysine at 279
Evidence (PubMed): 4052435

Reaction 6: H(+) + L-cysteate => CO2 + taurine
GADL1 substrates + H+ -> GADL1 products + CO2
Compartment: cytosol
Catalyst: PXLP-K333-GADL1 dimer, carboxy-lyase activity (EC 4.1.1)
Where:
  GADL1 substrates = any of L-Asp, CSA, CYSA
  CSA = 3-sulfino-L-alanine(1-)
  CYSA = L-cysteate(1-)
  GADL1 products = any of b-Ala, HTAU, TAU
  b-Ala = beta-alanine zwitterion
  HTAU = hypotaurine zwitterion
  TAU = taurine zwitterion
  PXLP-K333-GADL1 dimer = complex of 2 Homologues of PXLP-K333-GADL1
  Homologues of PXLP-K333-GADL1 = any of Adc (b), Dmel\CG5618
  Adc (b): with N6-pyridoxal phosphate-L-lysine at 333
  Dmel\CG5618: with N6-pyridoxal phosphate-L-lysine at 333
Evidence (PubMed): 22718265, 29372909, 23038267

Reaction 7: acetyl-CoA + L-aspartate => CoA + H(+) + N-acetyl-L-aspartate
Ac-CoA + L-Asp -> CoA + NAASP + H+
Compartment: mitochondrial matrix
Catalyst: Dmel\CG18542, L-aspartate N-acetyltransferase activity (EC 2.3.1.17)
Where:
  Ac-CoA = acetyl-CoA(4-)
  CoA = coenzyme A(4-)
  NAASP = N-acetyl-L-aspartate(2-)
Evidence (PubMed): 27045997, 19807691, 24155240

Members (7): CG5618, CG6428, Dmel\CG18542, Got1, Got2, aralar1, b

These steps make up the pathway: Aspartate and asparagine metabolism
Reactome R-DME-8963693; GO: obsolete L-amino acid metabolic process (GO:0170033)

Parent pathway: Amino acid and derivative metabolism

Evidence (PubMed): 1094924, 371355